Organism: Cucumis sativus L.
Source: MapMan bin assignment (PLAZA 5.0)

Genes assigned to this bin (1):
- CsaV3_5G000040

MapMan bin: Protein homeostasis > protein quality control > smallHsp holdase chaperone activities > class-P protein
Identifier: 19.1.8.11
Parent bin: Protein homeostasis > protein quality control > smallHsp holdase chaperone activities
